Organism: Orbilia oligospora ATCC 24927. Proteins placed by automatic annotation (unreviewed entries).

Sub-pathway: (S)-3-hydroxy-3-methylglutaryl-CoA from 3-isovaleryl-CoA
Step 2 of 3: methylcrotonoyl-CoA carboxylase (EC 6.4.1.4). Genes: AOL_s00112g41 (G1XLL1)
  3-methylbut-2-enoyl-CoA + hydrogencarbonate + ATP = 3-methyl-(2E)-glutaconyl-CoA + ADP + phosphate + H(+) [RHEA:13589]

Pathway: L-leucine degradation (amino-acid degradation) in Orbilia oligospora ATCC 24927.
